Cysteine Metabolism in Lamprocystis purpurea DSM 4197
Subsystem of EMBL GEMs Lamprocystis purpurea DSM 4197, a genome-scale metabolic model of Lamprocystis purpurea DSM 4197. It holds 10 reactions and 16 genes.
The model file names no subsystems; reactions are grouped by the subsystem or pathway that their identifiers have in BiGG, VMH, KEGG or MetaCyc, so a group may be only a fragment of its pathway.

- Cys-Gly + H2O → L-Cysteine + Glycine in the cytosol. Alanyl aminopeptidase (cys-gly) (EC 3.4.13.18), encoded by WP_020502945.1 or WP_020504789.1 or WP_020506181.1.
- L-Cysteine → L-Alanine + Sulfur in the cytosol. Cysteine desulfurase, encoded by WP_020502945.1.
- ATP + GTP + H2O + Sulfate → Adenosine 5'-phosphosulfate + GDP + Phosphate + Diphosphate in the cytosol. Sulfate adenyltransferase (EC 2.7.7.4), encoded by WP_020507521.1.
- Adenosine 5'-phosphosulfate + ATP → ADP + H+ + 3'-Phosphoadenylyl sulfate in the cytosol. Adenylyl-sulfate kinase (EC 2.7.1.25), encoded by WP_020505530.1 or WP_083924729.1.
- 3'-Phosphoadenylyl sulfate + Reduced thioredoxin → 2 H+ + Adenosine 3',5'-bisphosphate + Sulfite + Oxidized thioredoxin in the cytosol. Phosphoadenylyl-sulfate reductase (thioredoxin) (EC 1.8.4.8), encoded by WP_020503205.1 or WP_020504540.1 or WP_020505529.1 or WP_020506396.1 or (WP_020503205.1 and WP_020505529.1) or (WP_020505529.1 and WP_020506391.1) or (WP_020505529.1 and WP_020506396.1).
- H2O + Adenosine 3',5'-bisphosphate → AMP + Phosphate in the cytosol. 3',5'-bisphosphate nucleotidase (EC 3.1.3.7), no gene assigned.
- Glutaredoxin (reduced) + 3'-Phosphoadenylyl sulfate → Glutaredoxin (oxidized) + 2 H+ + Adenosine 3',5'-bisphosphate + Sulfite in the cytosol. Phosphoadenylyl-sulfate reductase (glutaredoxin) (EC 1.8.4.8), encoded by WP_020504574.1 or WP_020505529.1 or WP_020506180.1 or (WP_020504574.1 and WP_020505529.1) or (WP_020505529.1 and WP_020506180.1).
- Acetyl-CoA + L-Serine ⇌ O-Acetyl-L-serine + CoA in the cytosol. Serine O-acetyltransferase (EC 2.3.1.30), encoded by WP_020502947.1 or WP_020507976.1.
- O-Acetyl-L-serine + Hydrogen sulfide → Acetate + L-Cysteine + H+ in the cytosol. Cysteine synthase (EC 2.5.1.65), encoded by WP_020507065.1.
- O-Acetyl-L-serine + Thiosulfate → Acetate + S-Sulfo-L-cysteine in the cytosol. O-acetyl-L-serine sulfhydrylase (EC 2.5.1.47), encoded by WP_020507065.1.

Genes: WP_020505530.1, WP_083924729.1, WP_020502945.1, WP_020504789.1, WP_020506181.1, WP_020507065.1, WP_020503205.1, WP_020504540.1, WP_020505529.1, WP_020506396.1, WP_020506391.1, WP_020504574.1, WP_020506180.1, WP_020507521.1, WP_020502947.1, WP_020507976.1